Selenocompound metabolism - Rhodoblastus sp. SSC7
KEGG pathway rhj00450
Organism: Rhodoblastus sp. SSC7 (Prokaryotes > Bacteria > Alphaproteobacteria > Rhodoblastus)
Projected from a reference pathway through KEGG orthologs, so not all of it need apply to this organism.
Only part of this genome's gene assignments is listed here.
Class: Metabolism > Metabolism of other amino acids

Reactions
- L-Selenocysteine => L-Alanine + Hydrogen selenide. L-Selenocysteine + Reduced acceptor <=> Hydrogen selenide + L-Alanine + Acceptor (R03599, EC 4.4.1.16). Catalysed by cysteine desulfurase / selenocysteine lyase: sufD (HZY79_11435).
- L-Selenocysteine => L-Selenocystathionine. O-Phosphorylhomoserine + L-Selenocysteine <=> L-Selenocystathionine + Orthophosphate (R04944, EC 2.5.1.48). Catalysed by cystathionine gamma-synthase: HZY79_04275.
- L-Selenocystathionine => Selenohomocysteine. L-Selenocystathionine + H2O <=> Selenohomocysteine + Ammonia + Pyruvate (R04941, EC 4.4.1.13). Catalysed by cysteine-S-conjugate beta-lyase: metC (HZY79_11335).
- Selenohomocysteine => L-Selenomethionine. Selenohomocysteine + 5-Methyltetrahydropteroyltri-L-glutamate <=> L-Selenomethionine + Tetrahydropteroyltri-L-glutamate (R09365, EC 2.1.1.13). Catalysed by 5-methyltetrahydrofolate--homocysteine methyltransferase: metH (HZY79_09870).
- L-Selenomethionine => Methaneselenol. L-Selenomethionine + H2O <=> Methaneselenol + Ammonia + 2-Oxobutanoate (R04770, EC 4.4.1.11). Catalysed by methionine-gamma-lyase: HZY79_13895.
- L-Selenomethionine => Selenomethionyl-tRNA(Met). ATP + L-Selenomethionine + tRNA(Met) <=> AMP + Diphosphate + Selenomethionyl-tRNA(Met) (R04773, EC 6.1.1.10). Catalysed by methionyl-tRNA synthetase: HZY79_12020.
- L-Selenocysteine => L-Selenocystathionine. O-Succinyl-L-homoserine + L-Selenocysteine <=> L-Selenocystathionine + Succinate (R04946, EC 2.5.1.48). Catalysed by cystathionine gamma-synthase: HZY79_04275.
- Selenite => Hydrogen selenide. Hydrogen selenide + 3 NADP+ + 3 H2O <=> Selenite + 3 NADPH + 5 H+ (R03596, EC 1.8.1.9). Catalysed by thioredoxin reductase (NADPH): trxB (HZY79_09300), HZY79_11020.
- Methylselenic acid => Methaneselenol. 2 NADPH + 2 H+ + Methylselenic acid <=> 2 NADP+ + 2 H2O + Methaneselenol (R09372, EC 1.8.1.9). Catalysed by thioredoxin reductase (NADPH): trxB, HZY79_11020.
